FoF1-type ATP synthase in Tumebacillus avium AR23208

Genome GCF_002162355.1 (Bacilli); 8 of 12 orthologous groups present.

- AtpA, FoF1-type ATP synthase, alpha subunit (COG0056; EC 7.1.2.2): CBW65_RS05165 (WP_087455925.1, 502 aa)
  ATP + H2O + 4 H(+)(in) = ADP + phosphate + 5 H(+)(out)
- AtpD, FoF1-type ATP synthase, beta subunit (COG0055; EC 7.1.2.2): CBW65_RS05155 (WP_087455923.1, 469 aa)
  ATP + H2O + 4 H(+)(in) = ADP + phosphate + 5 H(+)(out)
- AtpG, FoF1-type ATP synthase, gamma subunit (COG0224; EC 7.1.2.2): CBW65_RS05160 (WP_087455924.1, 291 aa)
  ATP + H2O + 4 H(+)(in) = ADP + phosphate + 5 H(+)(out)
- AtpH, FoF1-type ATP synthase, delta subunit (COG0712; EC 7.1.2.2): CBW65_RS05170 (WP_087455926.1, 177 aa)
  ATP + H2O + 4 H(+)(in) = ADP + phosphate + 5 H(+)(out)
- AtpC, FoF1-type ATP synthase, epsilon subunit (COG0355; EC 7.1.2.2): CBW65_RS05150 (WP_087455922.1, 136 aa)
  ATP + H2O + 4 H(+)(in) = ADP + phosphate + 5 H(+)(out)
- AtpB, FoF1-type ATP synthase, membrane subunit a (COG0356; EC 7.1.2.2): CBW65_RS05185 (WP_087455928.1, 255 aa)
  ATP + H2O + 4 H(+)(in) = ADP + phosphate + 5 H(+)(out)
- AtpF, FoF1-type ATP synthase, membrane subunit b or b' (COG0711; EC 7.1.2.2): CBW65_RS05175 (WP_198299755.1, 161 aa)
  ATP + H2O + 4 H(+)(in) = ADP + phosphate + 5 H(+)(out)
- AtpE, FoF1-type ATP synthase, membrane subunit c/Archaeal/vacuolar-type H+-ATPase, subunit K (COG0636; EC 7.1.2.2): CBW65_RS05180 (WP_087455927.1, 71 aa)
  ATP + H2O + 4 H(+)(in) = ADP + phosphate + 5 H(+)(out)
Not found in this genome: AtpI (COG3312), AtpZ (COG5336), Atp1 (COG5756), AtpR (COG5757)
